A KEGG organism pathway
Organism: Corynebacterium heidelbergense (Prokaryotes > Bacteria > Actinomycetota > Corynebacterium)
Projected from a reference pathway through KEGG orthologs, so not all of it need apply to this organism.

## Genes
- polC2 (CHEID_03955): DNA polymerase III PolC-type [K02342; EC 2.7.7.7]
- polC3 (CHEID_06505): DNA polymerase III PolC-type [K02342; EC 2.7.7.7]
- polC4 (CHEID_06695): DNA polymerase III PolC-type [K02342; EC 2.7.7.7]
- CHEID_09955: DNA polymerase III subunit epsilon [K02342; EC 2.7.7.7]
- dnaE1 (CHEID_04200): DNA polymerase III subunit alpha [K02337; EC 2.7.7.7]
- dnaX2 (CHEID_10015): DNA polymerase III subunit tau [K02343; EC 2.7.7.7]
- dnaX1 (CHEID_09665): DNA polymerase III subunit tau [K02341; EC 2.7.7.7]
- CHEID_03360: hypothetical protein [K02340; EC 2.7.7.7]
- dnaN (CHEID_00010): DNA polymerase III subunit beta [K02338; EC 2.7.7.7]
- dnaB1 (CHEID_02325): Replicative DNA helicase [K02314; EC 5.6.2.3]
- dnaB2 (CHEID_10320): Replicative DNA helicase [K02314; EC 5.6.2.3]
- dnaG (CHEID_03610): DNA primase [K02316; EC 2.7.7.101]
- ssb1 (CHEID_02305): Single-stranded DNA-binding protein [K03111]
- ssb3 (CHEID_07340): Single-stranded DNA-binding protein [K03111]
- ssb4 (CHEID_10330): Single-stranded DNA-binding protein [K03111]
- pspA (CHEID_03785): Phosphoserine phosphatase 1 [K22316; EC 3.1.26.4, 3.1.3.73]
- rnhB (CHEID_06150): Ribonuclease HII [K03470; EC 3.1.26.4]
- polA (CHEID_04400): DNA polymerase I [K02335; EC 2.7.7.7]
- ligA (CHEID_06700): DNA ligase [K01972; EC 6.5.1.2]

Name of this pathway: DNA replication - Corynebacterium heidelbergense
KEGG pathway chei03030
Class: Genetic Information Processing > Replication and repair

A complex network of interacting proteins and enzymes is required for DNA replication. Generally, DNA replication follows a multistep enzymatic pathway. At the DNA replication fork, a DNA helicase (DnaB or MCM complex) precedes the DNA synthetic machinery and unwinds the duplex parental DNA in cooperation with the SSB or RPA. On the leading strand, replication occurs continuously in a 5 to 3 direction, whereas on the lagging strand, DNA replication occurs discontinuously by synthesis and joining of short Okazaki fragments. In prokaryotes, the leading strand replication apparatus consists of a DNA polymerase (pol III core), a sliding clamp (beta), and a clamp loader (gamma delta complex). The DNA primase (DnaG) is needed to form RNA primers. Normally, during replication of the lagging-strand DNA template, an RNA primer is removed either by an RNase H or by the 5 to 3 exonuclease activity of DNA pol I, and the DNA ligase joins the Okazaki fragments. In eukaryotes, three DNA polymerases (alpha, delta, and epsilon) have been identified. DNA primase forms a permanent complex with DNA polymerase alpha. PCNA and RFC function as a clamp and a clamp loader. FEN 1 and RNase H1 remove the RNA from the Okazaki fragments and DNA ligase I joins the DNA.
